D-ribose degradation in Paucilactobacillus wasatchensis

Class: Carbohydrate metabolism. Proteins placed by automatic annotation (unreviewed entries).

Sub-pathway: D-ribose 5-phosphate from beta-D-ribopyranose
Step 1 of 2: D-ribose pyranase (EC 5.4.99.62). Genes: rbsD (WDC_0631, A0A0D0YX30)
  beta-D-ribopyranose = beta-D-ribofuranose [RHEA:25432]
Step 2 of 2: ribokinase (EC 2.7.1.15). Genes: rbsK (WDC_0259, A0A0D1A8S3)
  D-ribose + ATP = D-ribose 5-phosphate + ADP + H(+) [RHEA:13697]
